Pathway: Fatty acid biosynthesis - Actinacidiphila bryophytorum
KEGG pathway abry00061
Organism: Actinacidiphila bryophytorum (Prokaryotes > Bacteria > Actinomycetota > Actinacidiphila)
Projected from a reference pathway through KEGG orthologs, so not all of it need apply to this organism.
Class: Metabolism > Lipid metabolism

Fatty acid biosynthesis, initiation (module M00082, partly present)
Step 1: Acetyl-CoA <=> Malonyl-CoA. ATP + Acetyl-CoA + HCO3- <=> ADP + Orthophosphate + Malonyl-CoA (R00742, EC 6.4.1.2). Catalysed by acetyl-CoA/propionyl-CoA/long-chain acyl-CoA carboxylase, biotin carboxylase, biotin carboxyl carrier protein: NYE86_30405.
Step 2: Malonyl-CoA => Malonyl-[acyl-carrier protein]. Malonyl-CoA + Acyl-carrier protein <=> CoA + Malonyl-[acyl-carrier protein] (R01626, EC 2.3.1.39). Catalysed by [acyl-carrier-protein] S-malonyltransferase: NYE86_07685, fabD (NYE86_22995).
Step 3: From the substrate of step 1: Acetyl-CoA => Acetyl-[acyl-carrier protein]. Reaction R01624. No gene is listed for this step.
Step 4: Acetyl-[acyl-carrier protein] + Malonyl-[acyl-carrier protein] => Acetoacetyl-[acp]. Acetyl-[acyl-carrier protein] + Malonyl-[acyl-carrier protein] <=> Acetoacetyl-[acp] + CO2 + Acyl-carrier protein (R04355, EC 2.3.1.179). Catalysed by 3-oxoacyl-[acyl-carrier-protein] synthase II: NYE86_02855, NYE86_02865, fabF (NYE86_07670), NYE86_15510, NYE86_23010, NYE86_23015, NYE86_23020.
  Alternative to steps 3-4: Acetyl-CoA + Malonyl-[acyl-carrier protein] => Acetoacetyl-[acp]. Acetyl-CoA + Malonyl-[acyl-carrier protein] <=> Acetoacetyl-[acp] + CoA + CO2 (R10707, EC 2.3.1.180). Catalysed by 3-oxoacyl-[acyl-carrier-protein] synthase III: NYE86_07680, NYE86_13455, NYE86_21245, NYE86_23025.

Further reactions
  Acetoacetyl-[acp] <=> (3R)-3-Hydroxybutanoyl-[acyl-carrier protein]. (3R)-3-Hydroxybutanoyl-[acyl-carrier protein] + NADP+ <=> Acetoacetyl-[acp] + NADPH + H+ (R04533, EC 1.1.1.100). Catalysed by 3-oxoacyl-[acyl-carrier protein] reductase: NYE86_03640, NYE86_10360, fabG (NYE86_10450), fabG (NYE86_14745), fabG (NYE86_15495), NYE86_21730, NYE86_27530, NYE86_32120.
  Butyryl-[acp] + Malonyl-[acyl-carrier protein] => 3-Oxohexanoyl-[acp]. Butyryl-[acp] + Malonyl-[acyl-carrier protein] <=> 3-Oxohexanoyl-[acp] + CO2 + Acyl-carrier protein (R04952, EC 2.3.1.179). Catalysed by 3-oxoacyl-[acyl-carrier-protein] synthase II: NYE86_02855, NYE86_02865, fabF, NYE86_15510, NYE86_23010, NYE86_23015, NYE86_23020.
  3-Oxohexanoyl-[acp] <=> (3R)-3-Hydroxyhexanoyl-[acyl-carrier protein]. (3R)-3-Hydroxyhexanoyl-[acyl-carrier protein] + NADP+ <=> 3-Oxohexanoyl-[acp] + NADPH + H+ (R04953, EC 1.1.1.100). Catalysed by 3-oxoacyl-[acyl-carrier protein] reductase: NYE86_03640, NYE86_10360, fabG, NYE86_21730, NYE86_27530, NYE86_32120.
  Hexanoyl-[acp] + Malonyl-[acyl-carrier protein] => 3-Oxooctanoyl-[acp]. Hexanoyl-[acp] + Malonyl-[acyl-carrier protein] <=> 3-Oxooctanoyl-[acp] + CO2 + Acyl-carrier protein (R04957, EC 2.3.1.179). Catalysed by 3-oxoacyl-[acyl-carrier-protein] synthase II: NYE86_02855, NYE86_02865, fabF, NYE86_15510, NYE86_23010, NYE86_23015, NYE86_23020.
  3-Oxooctanoyl-[acp] <=> (3R)-3-Hydroxyoctanoyl-[acyl-carrier protein]. (3R)-3-Hydroxyoctanoyl-[acyl-carrier protein] + NADP+ <=> 3-Oxooctanoyl-[acp] + NADPH + H+ (R04536, EC 1.1.1.100). Catalysed by 3-oxoacyl-[acyl-carrier protein] reductase: NYE86_03640, NYE86_10360, fabG, NYE86_21730, NYE86_27530, NYE86_32120.
  Octanoyl-[acp] + Malonyl-[acyl-carrier protein] => 3-Oxodecanoyl-[acp]. Octanoyl-[acp] + Malonyl-[acyl-carrier protein] <=> 3-Oxodecanoyl-[acp] + CO2 + Acyl-carrier protein (R04960, EC 2.3.1.179). Catalysed by 3-oxoacyl-[acyl-carrier-protein] synthase II: NYE86_02855, NYE86_02865, fabF, NYE86_15510, NYE86_23010, NYE86_23015, NYE86_23020.
  3-Oxodecanoyl-[acp] <=> (3R)-3-Hydroxydecanoyl-[acyl-carrier protein]. (3R)-3-Hydroxydecanoyl-[acyl-carrier protein] + NADP+ <=> 3-Oxodecanoyl-[acp] + NADPH (R04534, EC 1.1.1.100). Catalysed by 3-oxoacyl-[acyl-carrier protein] reductase: NYE86_03640, NYE86_10360, fabG, NYE86_21730, NYE86_27530, NYE86_32120.
  Decanoyl-[acp] + Malonyl-[acyl-carrier protein] => 3-Oxododecanoyl-[acp]. Decanoyl-[acp] + Malonyl-[acyl-carrier protein] <=> 3-Oxododecanoyl-[acp] + CO2 + Acyl-carrier protein (R04963, EC 2.3.1.179). Catalysed by 3-oxoacyl-[acyl-carrier-protein] synthase II: NYE86_02855, NYE86_02865, fabF, NYE86_15510, NYE86_23010, NYE86_23015, NYE86_23020.
  3-Oxododecanoyl-[acp] <=> (3R)-3-Hydroxydodecanoyl-[acyl-carrier protein]. (3R)-3-Hydroxydodecanoyl-[acyl-carrier protein] + NADP+ <=> 3-Oxododecanoyl-[acp] + NADPH + H+ (R04964, EC 1.1.1.100). Catalysed by 3-oxoacyl-[acyl-carrier protein] reductase: NYE86_03640, NYE86_10360, fabG, NYE86_21730, NYE86_27530, NYE86_32120.
  Dodecanoyl-[acyl-carrier protein] + Malonyl-[acyl-carrier protein] => 3-Oxotetradecanoyl-[acp]. Dodecanoyl-[acyl-carrier protein] + Malonyl-[acyl-carrier protein] <=> 3-Oxotetradecanoyl-[acp] + CO2 + Acyl-carrier protein (R04726, EC 2.3.1.179). Catalysed by 3-oxoacyl-[acyl-carrier-protein] synthase II: NYE86_02855, NYE86_02865, fabF, NYE86_15510, NYE86_23010, NYE86_23015, NYE86_23020.
  3-Oxotetradecanoyl-[acp] <=> (3R)-3-Hydroxytetradecanoyl-[acyl-carrier protein]. (3R)-3-Hydroxytetradecanoyl-[acyl-carrier protein] + NADP+ <=> 3-Oxotetradecanoyl-[acp] + NADPH + H+ (R04566, EC 1.1.1.100). Catalysed by 3-oxoacyl-[acyl-carrier protein] reductase: NYE86_03640, NYE86_10360, fabG, NYE86_21730, NYE86_27530, NYE86_32120.
  Tetradecanoyl-[acp] + Malonyl-[acyl-carrier protein] => 3-Oxohexadecanoyl-[acp]. Tetradecanoyl-[acp] + Malonyl-[acyl-carrier protein] <=> 3-Oxohexadecanoyl-[acp] + CO2 + Acyl-carrier protein (R04968, EC 2.3.1.179). Catalysed by 3-oxoacyl-[acyl-carrier-protein] synthase II: NYE86_02855, NYE86_02865, fabF, NYE86_15510, NYE86_23010, NYE86_23015, NYE86_23020.
  3-Oxohexadecanoyl-[acp] <=> (3R)-3-Hydroxypalmitoyl-[acyl-carrier protein]. (3R)-3-Hydroxypalmitoyl-[acyl-carrier protein] + NADP+ <=> 3-Oxohexadecanoyl-[acp] + NADPH + H+ (R04543, EC 1.1.1.100). Catalysed by 3-oxoacyl-[acyl-carrier protein] reductase: NYE86_03640, NYE86_10360, fabG, NYE86_21730, NYE86_27530, NYE86_32120.
  Hexadecanoic acid => Palmitoyl-CoA. ATP + Hexadecanoic acid + CoA <=> AMP + Palmitoyl-CoA + Diphosphate (R01280, EC 6.2.1.3). Catalysed by long-chain-fatty-acid---CoA ligase: NYE86_07005, NYE86_09265, NYE86_10970, NYE86_23880, NYE86_32110.
  Acyl-[acyl-carrier protein] + Malonyl-[acyl-carrier protein] => 3-Oxoacyl-[acyl-carrier protein]. Acyl-[acyl-carrier protein] + Malonyl-[acyl-carrier protein] <=> 3-Oxoacyl-[acyl-carrier protein] + CO2 + Acyl-carrier protein (R02768, EC 2.3.1.179). Catalysed by 3-oxoacyl-[acyl-carrier-protein] synthase II: NYE86_02855, NYE86_02865, fabF, NYE86_15510, NYE86_23010, NYE86_23015, NYE86_23020.
  3-Oxoacyl-[acyl-carrier protein] <=> (3R)-3-Hydroxyacyl-[acyl-carrier protein]. (3R)-3-Hydroxyacyl-[acyl-carrier protein] + NADP+ <=> 3-Oxoacyl-[acyl-carrier protein] + NADPH + H+ (R02767, EC 1.1.1.100). Catalysed by 3-oxoacyl-[acyl-carrier protein] reductase: NYE86_03640, NYE86_10360, fabG, NYE86_21730, NYE86_27530, NYE86_32120.
  Hexadecanoyl-[acp] + Malonyl-[acyl-carrier protein] => 3-Oxostearoyl-[acp]. Hexadecanoyl-[acp] + Malonyl-[acyl-carrier protein] <=> 3-Oxostearoyl-[acp] + Acyl-carrier protein + CO2 (R07762, EC 2.3.1.179). Catalysed by 3-oxoacyl-[acyl-carrier-protein] synthase II: NYE86_02855, NYE86_02865, fabF, NYE86_15510, NYE86_23010, NYE86_23015, NYE86_23020.
  3-Oxostearoyl-[acp] <=> (3R)-3-Hydroxyoctadecanoyl-[acyl-carrier protein]. 3-Oxostearoyl-[acp] + NADPH + H+ <=> (3R)-3-Hydroxyoctadecanoyl-[acyl-carrier protein] + NADP+ (R07763, EC 1.1.1.100). Catalysed by 3-oxoacyl-[acyl-carrier protein] reductase: NYE86_03640, NYE86_10360, fabG, NYE86_21730, NYE86_27530, NYE86_32120.
  Octadecanoyl-[acyl-carrier protein] => Oleoyl-[acyl-carrier protein]. Octadecanoyl-[acyl-carrier protein] + 2 Reduced ferredoxin + Oxygen + 2 H+ <=> Oleoyl-[acyl-carrier protein] + 2 Oxidized ferredoxin + 2 H2O (R03370, EC 1.14.19.2). Catalysed by acyl-[acyl-carrier protein] desaturase: NYE86_23770.
  Hexadecanoyl-[acp] => Hexadecenoyl-[acyl-carrier protein]. Hexadecanoyl-[acp] + 2 Reduced ferredoxin + Oxygen + 2 H+ <=> Hexadecenoyl-[acyl-carrier protein] + 2 Oxidized ferredoxin + 2 H2O (R08161, EC 1.14.19.2). Catalysed by acyl-[acyl-carrier protein] desaturase: NYE86_23770.
  Long-chain fatty acid => Long-chain acyl-CoA. ATP + Long-chain fatty acid + CoA <=> AMP + Diphosphate + Long-chain acyl-CoA (R00390, EC 6.2.1.3). Catalysed by long-chain-fatty-acid---CoA ligase: NYE86_07005, NYE86_09265, NYE86_10970, NYE86_23880, NYE86_32110.

Other genes on the map
  NYE86_02845: acyl carrier protein [K02078]
  NYE86_07675: acyl carrier protein [K02078]

Modules complete in this genome
  beta-Oxidation, acyl-CoA synthesis (M00086)
